One subsystem of EMBL GEMs Vibrio mangrovi CECT 7927, a genome-scale metabolic model of Vibrio mangrovi CECT 7927: 197 reactions and 136 genes (part 2 of 2).
The model file names no subsystems; reactions are grouped by the subsystem or pathway that their identifiers have in BiGG, VMH, KEGG or MetaCyc, so a group may be only a fragment of its pathway.

111. L-methionine transport via ABC system (periplasm)
   ATP [cytosol] + H2O [cytosol] + L-Methionine [periplasm] → ADP [cytosol] + H+ [cytosol] + L-Methionine [cytosol] + Phosphate [cytosol]
   Genes: (WP_087479814.1 and WP_087479815.1) or (WP_087479814.1 and WP_087479815.1 and WP_087479816.1) or (WP_087479324.1 and WP_087479325.1 and WP_087479326.1 and WP_087479327.1)

112. Mannitol transport via PEP:Pyr PTS (periplasm)
   Phosphoenolpyruvate [cytosol] + D-Mannitol [periplasm] → D-Mannitol 1-phosphate [cytosol] + Pyruvate [cytosol]
   Genes: (WP_087479789.1 and WP_087481757.1) or (WP_087479789.1 and WP_087479790.1 and WP_087481757.1)

113. Nicotinic acid uptake (periplasm)
   Nicotinate [periplasm] → Nicotinate [cytosol]

114. Ammonium transport out via K+ antiport (periplasm)
   Potassium [cytosol] + Ammonium [periplasm] → Ammonium [cytosol] + Potassium [periplasm]
   Genes: WP_087479208.1

115. NMN transport via NMN glycohydrolase (periplasm), EC 3.2.2.14
   H2O [cytosol] + NMN [periplasm] → H+ [cytosol] + Nicotinamide [cytosol] + Alpha-D-Ribose 5-phosphate [cytosol]

116. Oxaloacetate transport via proton symport 2 H  periplasm
   2 H+ [periplasm] + Oxaloacetate [periplasm] → 2 H+ [cytosol] + Oxaloacetate [cytosol]

117. Phosphatidate transport via ABC system (n-C12:0, periplasm)
   ATP [cytosol] + H2O [cytosol] + 1,2-didodecanoyl-sn-glycerol 3-phosphate [cytosol] → ADP [cytosol] + H+ [cytosol] + Phosphate [cytosol] + 1,2-didodecanoyl-sn-glycerol 3-phosphate [periplasm]
   Genes: WP_087479486.1 or WP_087479543.1

118. Phosphatidate transport via ABC system (n-C14:0, periplasm)
   ATP [cytosol] + H2O [cytosol] + 1,2-ditetradecanoyl-sn-glycerol 3-phosphate [cytosol] → ADP [cytosol] + H+ [cytosol] + Phosphate [cytosol] + 1,2-ditetradecanoyl-sn-glycerol 3-phosphate [periplasm]
   Genes: WP_087479486.1 or WP_087479543.1

119. Phosphatidate transport via ABC system (n-C14:1, periplasm)
   ATP [cytosol] + H2O [cytosol] + 1,2-ditetradec-7-enoyl-sn-glycerol 3-phosphate [cytosol] → ADP [cytosol] + H+ [cytosol] + Phosphate [cytosol] + 1,2-ditetradec-7-enoyl-sn-glycerol 3-phosphate [periplasm]
   Genes: WP_087479486.1 or WP_087479543.1

120. Phosphatidate transport via ABC system (n-C16:0, periplasm)
   ATP [cytosol] + H2O [cytosol] + 1,2-dihexadecanoyl-sn-glycerol 3-phosphate [cytosol] → ADP [cytosol] + H+ [cytosol] + Phosphate [cytosol] + 1,2-dihexadecanoyl-sn-glycerol 3-phosphate [periplasm]
   Genes: WP_087479486.1 or WP_087479543.1

121. Phosphatidate transport via ABC system (n-C16:1, periplasm)
   ATP [cytosol] + H2O [cytosol] + 1,2-dihexadec-9-enoyl-sn-glycerol 3-phosphate [cytosol] → ADP [cytosol] + H+ [cytosol] + Phosphate [cytosol] + 1,2-dihexadec-9-enoyl-sn-glycerol 3-phosphate [periplasm]
   Genes: WP_087479486.1 or WP_087479543.1

122. Phosphatidate transport via ABC system (n-C18:0, periplasm)
   ATP [cytosol] + H2O [cytosol] + 1,2-dioctadecanoyl-sn-glycerol 3-phosphate [cytosol] → ADP [cytosol] + H+ [cytosol] + Phosphate [cytosol] + 1,2-dioctadecanoyl-sn-glycerol 3-phosphate [periplasm]
   Genes: WP_087479486.1 or WP_087479543.1

123. Phosphatidate transport via ABC system (n-C18:1, periplasm)
   ATP [cytosol] + H2O [cytosol] + 1,2-dioctadec-11-enoyl-sn-glycerol 3-phosphate [cytosol] → ADP [cytosol] + H+ [cytosol] + Phosphate [cytosol] + 1,2-dioctadec-11-enoyl-sn-glycerol 3-phosphate [periplasm]
   Genes: WP_087479486.1 or WP_087479543.1

124. Phenylacetic acid transport via sodium symport MSF
   Sodium [periplasm] + Phenylacetic acid [periplasm] ⇌ Sodium [cytosol] + Phenylacetic acid [cytosol]

125. Phosphatidylethanolamine transport via ABC system (n-C12:0, periplasm)
   ATP [cytosol] + H2O [cytosol] + Phosphatidylethanolamine (didodecanoyl, n-C12:0) [cytosol] → ADP [cytosol] + H+ [cytosol] + Phosphate [cytosol] + Phosphatidylethanolamine (didodecanoyl, n-C12:0) [periplasm]
   Genes: WP_087479486.1 or WP_087479543.1

126. Phosphatidylethanolamine transport via ABC system (n-C14:0, periplasm)
   ATP [cytosol] + H2O [cytosol] + Phosphatidylethanolamine (ditetradecanoyl, n-C14:0) [cytosol] → ADP [cytosol] + H+ [cytosol] + Phosphate [cytosol] + Phosphatidylethanolamine (ditetradecanoyl, n-C14:0) [periplasm]
   Genes: WP_087479486.1 or WP_087479543.1

127. Phosphatidylethanolamine transport via ABC system (n-C14:1, periplasm)
   ATP [cytosol] + H2O [cytosol] + Phosphatidylethanolamine (ditetradec-7-enoyl, n-C14:1) [cytosol] → ADP [cytosol] + H+ [cytosol] + Phosphate [cytosol] + Phosphatidylethanolamine (ditetradec-7-enoyl, n-C14:1) [periplasm]
   Genes: WP_087479486.1 or WP_087479543.1

128. Phosphatidylethanolamine transport via ABC system (n-C16:0, periplasm)
   ATP [cytosol] + H2O [cytosol] + Phosphatidylethanolamine (dihexadecanoyl, n-C16:0) [cytosol] → ADP [cytosol] + H+ [cytosol] + Phosphate [cytosol] + Phosphatidylethanolamine (dihexadecanoyl, n-C16:0) [periplasm]
   Genes: WP_087479486.1 or WP_087479543.1

129. Phosphatidylethanolamine transport via ABC system (n-C16:1, periplasm)
   ATP [cytosol] + H2O [cytosol] + Phosphatidylethanolamine (dihexadec-9enoyl, n-C16:1) [cytosol] → ADP [cytosol] + H+ [cytosol] + Phosphate [cytosol] + Phosphatidylethanolamine (dihexadec-9enoyl, n-C16:1) [periplasm]
   Genes: WP_087479486.1 or WP_087479543.1

130. Phosphatidylethanolamine transport via ABC system (n-C18:0, periplasm)
   ATP [cytosol] + H2O [cytosol] + Phosphatidylethanolamine (dioctadecanoyl, n-C18:0) [cytosol] → ADP [cytosol] + H+ [cytosol] + Phosphate [cytosol] + Phosphatidylethanolamine (dioctadecanoyl, n-C18:0) [periplasm]
   Genes: WP_087479486.1 or WP_087479543.1

131. Phosphatidylethanolamine transport via ABC system (n-C18:1, periplasm)
   ATP [cytosol] + H2O [cytosol] + Phosphatidylethanolamine (dioctadec-11-enoyl, n-C18:1) [cytosol] → ADP [cytosol] + H+ [cytosol] + Phosphate [cytosol] + Phosphatidylethanolamine (dioctadec-11-enoyl, n-C18:1) [periplasm]
   Genes: WP_087479486.1 or WP_087479543.1

132. Phosphatidylglycerol transport via ABC system (n-C12:0, periplasm)
   ATP [cytosol] + H2O [cytosol] + Phosphatidylglycerol (didodecanoyl, n-C12:0) [cytosol] → ADP [cytosol] + H+ [cytosol] + Phosphate [cytosol] + Phosphatidylglycerol (didodecanoyl, n-C12:0) [periplasm]
   Genes: WP_087479486.1 or WP_087479543.1

133. Phosphatidylglycerol transport via ABC system (n-C14:0, periplasm)
   ATP [cytosol] + H2O [cytosol] + Phosphatidylglycerol (ditetradecanoyl, n-C14:0) [cytosol] → ADP [cytosol] + H+ [cytosol] + Phosphate [cytosol] + Phosphatidylglycerol (ditetradecanoyl, n-C14:0) [periplasm]
   Genes: WP_087479486.1 or WP_087479543.1

134. Phosphatidylglycerol transport via ABC system (n-C14:1, periplasm)
   ATP [cytosol] + H2O [cytosol] + Phosphatidylglycerol (ditetradec-7-enoyl, n-C14:1) [cytosol] → ADP [cytosol] + H+ [cytosol] + Phosphate [cytosol] + Phosphatidylglycerol (ditetradec-7-enoyl, n-C14:1) [periplasm]
   Genes: WP_087479486.1 or WP_087479543.1

135. Phosphatidylglycerol transport via ABC system (n-C16:0, periplasm)
   ATP [cytosol] + H2O [cytosol] + Phosphatidylglycerol (dihexadecanoyl, n-C16:0) [cytosol] → ADP [cytosol] + H+ [cytosol] + Phosphate [cytosol] + Phosphatidylglycerol (dihexadecanoyl, n-C16:0) [periplasm]
   Genes: WP_087479486.1 or WP_087479543.1

136. Phosphatidylglycerol transport via ABC system (n-C16:1, periplasm)
   ATP [cytosol] + H2O [cytosol] + Phosphatidylglycerol (dihexadec-9-enoyl, n-C16:1) [cytosol] → ADP [cytosol] + H+ [cytosol] + Phosphate [cytosol] + Phosphatidylglycerol (dihexadec-9-enoyl, n-C16:1) [periplasm]
   Genes: WP_087479486.1 or WP_087479543.1

137. Phosphatidylglycerol transport via ABC system (n-C18:0, periplasm)
   ATP [cytosol] + H2O [cytosol] + Phosphatidylglycerol (dioctadecanoyl, n-C18:0) [cytosol] → ADP [cytosol] + H+ [cytosol] + Phosphate [cytosol] + Phosphatidylglycerol (dioctadecanoyl, n-C18:0) [periplasm]
   Genes: WP_087479486.1 or WP_087479543.1

138. Phosphatidylglycerol transport via ABC system (n-C18:1, periplasm)
   ATP [cytosol] + H2O [cytosol] + Phosphatidylglycerol (dioctadec-11-enoyl, n-C18:1) [cytosol] → ADP [cytosol] + H+ [cytosol] + Phosphate [cytosol] + Phosphatidylglycerol (dioctadec-11-enoyl, n-C18:1) [periplasm]
   Genes: WP_087479486.1 or WP_087479543.1

139. Phosphatidylglycerophosphate transport via ABC system (n-C12:0, periplasm)
   ATP [cytosol] + H2O [cytosol] + Phosphatidylglycerophosphate (didodecanoyl, n-C12:0) [cytosol] → ADP [cytosol] + H+ [cytosol] + Phosphate [cytosol] + Phosphatidylglycerophosphate (didodecanoyl, n-C12:0) [periplasm]
   Genes: WP_087479486.1 or WP_087479543.1

140. Phosphatidylglycerophosphate transport via ABC system (n-C14:0, periplasm)
   ATP [cytosol] + H2O [cytosol] + Phosphatidylglycerophosphate (ditetradecanoyl, n-C14:0) [cytosol] → ADP [cytosol] + H+ [cytosol] + Phosphate [cytosol] + Phosphatidylglycerophosphate (ditetradecanoyl, n-C14:0) [periplasm]
   Genes: WP_087479486.1 or WP_087479543.1

141. Phosphatidylglycerophosphate transport via ABC system (n-C14:1, periplasm)
   ATP [cytosol] + H2O [cytosol] + Phosphatidylglycerophosphate (ditetradec-7-enoyl, n-C14:1) [cytosol] → ADP [cytosol] + H+ [cytosol] + Phosphate [cytosol] + Phosphatidylglycerophosphate (ditetradec-7-enoyl, n-C14:1) [periplasm]
   Genes: WP_087479486.1 or WP_087479543.1

142. Phosphatidylglycerophosphate transport via ABC system (n-C16:0, periplasm)
   ATP [cytosol] + H2O [cytosol] + Phosphatidylglycerophosphate (dihexadecanoyl, n-C16:0) [cytosol] → ADP [cytosol] + H+ [cytosol] + Phosphate [cytosol] + Phosphatidylglycerophosphate (dihexadecanoyl, n-C16:0) [periplasm]
   Genes: WP_087479486.1 or WP_087479543.1

143. Phosphatidylglycerophosphate transport via ABC system (n-C16:1, periplasm)
   ATP [cytosol] + H2O [cytosol] + Phosphatidylglycerophosphate (dihexadec-9-enoyl, n-C16:1) [cytosol] → ADP [cytosol] + H+ [cytosol] + Phosphate [cytosol] + Phosphatidylglycerophosphate (dihexadec-9-enoyl, n-C16:1) [periplasm]
   Genes: WP_087479486.1 or WP_087479543.1

144. Phosphatidylglycerophosphate transport via ABC system (n-C18:0, periplasm)
   ATP [cytosol] + H2O [cytosol] + Phosphatidylglycerophosphate (dioctadecanoyl, n-C18:0) [cytosol] → ADP [cytosol] + H+ [cytosol] + Phosphate [cytosol] + Phosphatidylglycerophosphate (dioctadecanoyl, n-C18:0) [periplasm]
   Genes: WP_087479486.1 or WP_087479543.1

145. Phosphatidylglycerophosphate transport via ABC system (n-C18:1, periplasm)
   ATP [cytosol] + H2O [cytosol] + Phosphatidylglycerophosphate (dioctadec-11-enoyl, n-C18:1) [cytosol] → ADP [cytosol] + H+ [cytosol] + Phosphate [cytosol] + Phosphatidylglycerophosphate (dioctadec-11-enoyl, n-C18:1) [periplasm]
   Genes: WP_087479486.1 or WP_087479543.1

146. Pantothenate sodium symporter (periplasm)
   Sodium [periplasm] + (R)-Pantothenate [periplasm] → Sodium [cytosol] + (R)-Pantothenate [cytosol]
   Genes: WP_087479635.1

147. H+/Propionate symporter (periplasm)
   H+ [periplasm] + Propionate (n-C3:0) [periplasm] → H+ [cytosol] + Propionate (n-C3:0) [cytosol]
   Genes: WP_087482834.1

148. Na+/Propionate symporter (periplasm)
   Sodium [periplasm] + Propionate (n-C3:0) [periplasm] → Sodium [cytosol] + Propionate (n-C3:0) [cytosol]
   Genes: WP_087481761.1 or WP_087482834.1

149. 3-phenylpropionate transport via proton symport, reversible (periplasm)
   H+ [periplasm] + Phenylpropanoate [periplasm] ⇌ H+ [cytosol] + Phenylpropanoate [cytosol]
   Genes: WP_087481504.1

150. L-proline transport via ABC system (periplasm)
   ATP [cytosol] + H2O [cytosol] + L-Proline [periplasm] → ADP [cytosol] + H+ [cytosol] + Phosphate [cytosol] + L-Proline [cytosol]
   Genes: (WP_087481687.1 and WP_087481688.1 and WP_087481689.1) or (WP_087482031.1 and WP_087482032.1 and WP_087482060.1) or (WP_087479324.1 and WP_087479325.1 and WP_087479326.1 and WP_087479327.1)

151. L-Prolinylglycine (Pro-Gly) transport via ABC system (periplasm)
   ATP [cytosol] + H2O [cytosol] + L-Prolinylglycine [periplasm] → ADP [cytosol] + H+ [cytosol] + Phosphate [cytosol] + L-Prolinylglycine [cytosol]
   Genes: (WP_087479333.1 and WP_087479413.1 and WP_087479414.1 and WP_087479415.1 and WP_087480992.1) or (WP_087479333.1 and WP_087479413.1 and WP_087479414.1 and WP_087480992.1 and WP_087481647.1) or (WP_087479413.1 and WP_087480086.1 and WP_087480992.1 and WP_087481647.1 and WP_087481648.1)

152. Na+/Proline-L symporter (periplasm)
   Sodium [periplasm] + L-Proline [periplasm] → Sodium [cytosol] + L-Proline [cytosol]
   Genes: WP_087481761.1

153. Putrescine transport via ABC system (periplasm), EC 3.6.3.31
   ATP [cytosol] + H2O [cytosol] + Putrescine [periplasm] → ADP [cytosol] + H+ [cytosol] + Phosphate [cytosol] + Putrescine [cytosol]
   Genes: WP_087482726.1 or (WP_087479211.1 and WP_087479212.1 and WP_087479213.1 and WP_087479214.1)

154. Pyruvate transport via sodium symport
   Sodium [periplasm] + Pyruvate [periplasm] → Sodium [cytosol] + Pyruvate [cytosol]
   Genes: WP_087482834.1

155. D-ribose transport via ABC system (periplasm), EC 3.6.3.17
   ATP [cytosol] + H2O [cytosol] + D-Ribose [periplasm] → ADP [cytosol] + H+ [cytosol] + Phosphate [cytosol] + D-Ribose [cytosol]
   Genes: WP_087480335.1 or (WP_087481638.1 and WP_087481639.1 and WP_087481640.1 and WP_087481641.1) or (WP_087482114.1 and WP_087482115.1 and WP_087482116.1 and WP_087482229.1)

156. Salmochelin S4 transport via ABC system periplasm
   ATP [cytosol] + H2O [cytosol] + Salmochelin-S4 [cytosol] → ADP [cytosol] + H+ [cytosol] + Phosphate [cytosol] + Salmochelin-S4 [periplasm]
   Genes: WP_087479486.1

157. Salicin transport via PEPPyr  periplasm
   Phosphoenolpyruvate [cytosol] + Salicin [periplasm] → Pyruvate [cytosol] + Salicin 6-phosphate [cytosol]

158. L-serine reversible transport via proton symport (periplasm)
   H+ [periplasm] + L-Serine [periplasm] ⇌ H+ [cytosol] + L-Serine [cytosol]
   Genes: WP_087479209.1

159. L-serine via sodium symport (periplasm)
   Sodium [periplasm] + L-Serine [periplasm] → Sodium [cytosol] + L-Serine [cytosol]
   Genes: WP_087481822.1

160. Sucrose transport via PEP:Pyr  (periplasm)
   Phosphoenolpyruvate [cytosol] + Sucrose [periplasm] → Pyruvate [cytosol] + Sucrose 6-phosphate [cytosol]
   Genes: WP_087480062.1

161. D-tartrate transport via proton symport (3 H) (periplasm)
   3 H+ [periplasm] + D-tartrate [periplasm] → 3 H+ [cytosol] + D-tartrate [cytosol]
   Genes: WP_087481683.1

162. Taurine transport via ABC system (periplasm), EC 3.6.3.36
   ATP [cytosol] + H2O [cytosol] + Taurine [periplasm] → ADP [cytosol] + H+ [cytosol] + Phosphate [cytosol] + Taurine [cytosol]

163. Thiamine transport via ABC system (periplasm)
   ATP [cytosol] + H2O [cytosol] + Thiamin [periplasm] → ADP [cytosol] + H+ [cytosol] + Phosphate [cytosol] + Thiamin [cytosol]
   Genes: WP_087482354.1 and WP_087482417.1 and WP_087482418.1

164. Trehalose transport via PEP:Pyr PTS (periplasm), EC 2.7.1.69
   Phosphoenolpyruvate [cytosol] + Trehalose [periplasm] → Pyruvate [cytosol] + Alpha,alpha'-Trehalose 6-phosphate [cytosol]

165. Urea transport via facilitate diffusion (periplasm)
   Urea [periplasm] ⇌ Urea [cytosol]
   Genes: WP_087481735.1

166. L-valine transport via ABC system (periplasm)
   ATP [cytosol] + H2O [cytosol] + L-Valine [periplasm] → ADP [cytosol] + H+ [cytosol] + Phosphate [cytosol] + L-Valine [cytosol]
   Genes: WP_087479324.1 and WP_087479325.1 and WP_087479326.1 and WP_087479327.1

167. L-valine reversible transport via proton symport (periplasm)
   H+ [periplasm] + L-Valine [periplasm] ⇌ H+ [cytosol] + L-Valine [cytosol]
   Genes: WP_087481387.1

168. Xanthine transport in via proton symport (periplasm)
   H+ [periplasm] + Xanthine [periplasm] → H+ [cytosol] + Xanthine [cytosol]
   Genes: WP_087480703.1

169. D-xylose transport in via proton symport (periplasm)
   H+ [periplasm] + D-Xylose [periplasm] → H+ [cytosol] + D-Xylose [cytosol]
   Genes: WP_087482179.1

170. L-xylulose transport in via proton symport (periplasm)
   H+ [periplasm] + L-Xylulose [periplasm] → H+ [cytosol] + L-Xylulose [cytosol]
   Genes: WP_087481301.1 and WP_087481302.1 and WP_087481303.1

171. L-arabinose transport via ABC system (periplasm), EC 3.6.3.17
   ATP [cytosol] + H2O [cytosol] + L-Arabinose [periplasm] → ADP [cytosol] + L-Arabinose [cytosol] + H+ [cytosol] + Phosphate [cytosol]
   Genes: WP_087481956.1 and WP_087481957.1 and WP_087481958.1

172. L-arabinose transport via proton antiport (periplasm)
   L-Arabinose [cytosol] + H+ [periplasm] → H+ [cytosol] + L-Arabinose [periplasm]
   Genes: WP_087482699.1

173. L-arginine transport via ABC system (periplasm), EC 3.6.3.21
   ATP [cytosol] + H2O [cytosol] + L-Arginine [periplasm] → ADP [cytosol] + L-Arginine [cytosol] + H+ [cytosol] + Phosphate [cytosol]
   Genes: (WP_087480090.1 and WP_087482193.1) or (WP_087481136.1 and WP_087481137.1 and WP_087481138.1) or (WP_087479324.1 and WP_087479325.1 and WP_087479326.1 and WP_087479327.1) or (WP_087479529.1 and WP_087479530.1 and WP_087479531.1 and WP_087479532.1) or (WP_087481136.1 and WP_087481137.1 and WP_087481138.1 and WP_087481139.1)

174. Arginine/ornithine antiporter (periplasm)
   Ornithine [cytosol] + L-Arginine [periplasm] ⇌ L-Arginine [cytosol] + Ornithine [periplasm]
   Genes: WP_087482930.1

175. L-arginine transport out via proton antiport (cytoplasm to periplasm)
   L-Arginine [cytosol] + H+ [periplasm] → H+ [cytosol] + L-Arginine [periplasm]
   Genes: WP_087480144.1

176. Ornithine transport via ABC system (periplasm), EC 3.6.3.21
   ATP [cytosol] + H2O [cytosol] + Ornithine [periplasm] → ADP [cytosol] + H+ [cytosol] + Ornithine [cytosol] + Phosphate [cytosol]
   Genes: (WP_087481136.1 and WP_087481137.1 and WP_087481138.1) or (WP_087479529.1 and WP_087479530.1 and WP_087479531.1 and WP_087479532.1) or (WP_087481136.1 and WP_087481137.1 and WP_087481138.1 and WP_087481139.1)

177. Arsenate reversible transport via symport (periplasm)
   H+ [periplasm] + Arsenate [periplasm] ⇌ Arsenate [cytosol] + H+ [cytosol]

178. Arsenate transporter via sodium antiport (periplasm)
   Arsenate [cytosol] + Sodium [periplasm] → Sodium [cytosol] + Arsenate [periplasm]
   Genes: WP_087480641.1

179. L-cysteine export via ABC system (cytoplasm to periplasm), EC 3.6.3.21
   ATP [cytosol] + L-Cysteine [cytosol] + H2O [cytosol] → ADP [cytosol] + H+ [cytosol] + Phosphate [cytosol] + L-Cysteine [periplasm]
   Genes: WP_087479444.1 and WP_087479445.1

180. L-cysteine uptake via ABC system (periplasm), EC 3.6.3.21
   ATP [cytosol] + H2O [cytosol] + L-Cysteine [periplasm] → ADP [cytosol] + L-Cysteine [cytosol] + H+ [cytosol] + Phosphate [cytosol]
   Genes: WP_087482708.1 and WP_087482709.1 and WP_087482710.1

181. L-cysteine export via facilitated transport
   L-Cysteine [cytosol] → L-Cysteine [periplasm]
   Genes: WP_087479652.1 or WP_087480588.1 or WP_087481290.1

182. D-arabinose transport via ABC system (periplasm)
   ATP [cytosol] + H2O [cytosol] + D Arabinose [periplasm] → ADP [cytosol] + H+ [cytosol] + Phosphate [cytosol] + D Arabinose [cytosol]
   Genes: (WP_087481956.1 and WP_087481957.1 and WP_087481958.1) or (WP_087481956.1 and WP_087481958.1 and WP_087482814.1)

183. D-arabinose transport via proton antiport (periplasm)
   H+ [periplasm] + D Arabinose [cytosol] → H+ [cytosol] + D Arabinose [periplasm]
   Genes: WP_087482126.1

184. D-arabinose transport via proton symport (periplasm)
   H+ [periplasm] + D Arabinose [periplasm] → H+ [cytosol] + D Arabinose [cytosol]
   Genes: WP_087482393.1

185. Formate transport via proton symport (uptake only, periplasm)
   Formate [periplasm] + H+ [periplasm] → Formate [cytosol] + H+ [cytosol]
   Genes: WP_087480784.1

186. Formate transport via diffusion (cytoplasm to periplasm)
   Formate [cytosol] → Formate [periplasm]
   Genes: WP_087480784.1

187. Oxalate:Formate antiporter (periplasm)
   Formate [cytosol] + Oxalate [periplasm] ⇌ Oxalate [cytosol] + Formate [periplasm]
   Genes: WP_087480111.1

188. Glutathione export via ABC system (cytoplasm to periplasm)
   ATP [cytosol] + Reduced glutathione [cytosol] + H2O [cytosol] → ADP [cytosol] + H+ [cytosol] + Phosphate [cytosol] + Reduced glutathione [periplasm]
   Genes: WP_087480095.1 or (WP_087479444.1 and WP_087479445.1)

189. Reduced glutathione via ABC system (periplasm)
   ATP [cytosol] + H2O [cytosol] + Reduced glutathione [periplasm] → ADP [cytosol] + Reduced glutathione [cytosol] + H+ [cytosol] + Phosphate [cytosol]
   Genes: (WP_087479335.1 and WP_087479336.1 and WP_087479337.1 and WP_087480779.1) or (WP_087479335.1 and WP_087479336.1 and WP_087479337.1 and WP_087481650.1)

190. L-lysine transport via ABC system (periplasm), EC 3.6.3.21
   ATP [cytosol] + H2O [cytosol] + L-Lysine [periplasm] → ADP [cytosol] + H+ [cytosol] + L-Lysine [cytosol] + Phosphate [cytosol]
   Genes: (WP_087480090.1 and WP_087482193.1) or (WP_087481136.1 and WP_087481137.1 and WP_087481138.1) or (WP_087479529.1 and WP_087479530.1 and WP_087479531.1 and WP_087479532.1) or (WP_087481136.1 and WP_087481137.1 and WP_087481138.1 and WP_087481139.1)

191. L-lysine transport out via proton antiport (cytoplasm to periplasm)
   L-Lysine [cytosol] + H+ [periplasm] → H+ [cytosol] + L-Lysine [periplasm]
   Genes: WP_087479263.1 or WP_087480144.1

192. Melibiose transport in via symport (periplasm)
   H+ [periplasm] + Melibiose [periplasm] → H+ [cytosol] + Melibiose [cytosol]
   Genes: WP_087481131.1

193. Melibiose transport in via antiport (periplasm)
   Melibiose [cytosol] + H+ [periplasm] → H+ [cytosol] + Melibiose [periplasm]
   Genes: WP_087482699.1

194. Spermidine transport via ABC system (periplasm), EC 3.6.3.31
   ATP [cytosol] + H2O [cytosol] + Spermidine [periplasm] → ADP [cytosol] + H+ [cytosol] + Phosphate [cytosol] + Spermidine [cytosol]
   Genes: WP_087479211.1 and WP_087479212.1 and WP_087479213.1 and WP_087479214.1

195. Spermidine transport out via proton antiport (periplasm)
   Spermidine [cytosol] + H+ [periplasm] → H+ [cytosol] + Spermidine [periplasm]

196. L-threonine efflux transport via proton antiport (periplasm)
   L-Threonine [cytosol] + H+ [periplasm] → H+ [cytosol] + L-Threonine [periplasm]
   Genes: WP_087481673.1

197. L-threonine  via sodium symport (periplasm)
   Sodium [periplasm] + L-Threonine [periplasm] → Sodium [cytosol] + L-Threonine [cytosol]
   Genes: WP_087481822.1

Subsystem: Transport, Inner Membrane